EMBL GEMs Agrobacterium vitis S4: Oxidative Phosphorylation
Organism: Agrobacterium vitis S4
17 reactions and 30 genes.
The model file names no subsystems; reactions are grouped by the subsystem or pathway that their identifiers have in BiGG, VMH, KEGG or MetaCyc, so a group may be only a fragment of its pathway.

1. Cytochrome oxidase bd (ubiquinol-8: 2 protons) (periplasm) (CYTBDpp)
   2 H+ [cytosol] + 0.5 O2 [cytosol] + Ubiquinol-8 [cytosol] -> H2O [cytosol] + Ubiquinone-8 [cytosol] + 2 H+ [periplasm]
   Genes: WP_015917001.1 and WP_015917002.1

2. Cytochrome oxidase bo3 (ubiquinol-8: 4 protons) (periplasm) (CYTBO3_4pp)
   4 H+ [cytosol] + 0.5 O2 [cytosol] + Ubiquinol-8 [cytosol] -> H2O [cytosol] + Ubiquinone-8 [cytosol] + 4 H+ [periplasm]
   Genes: WP_012654434.1 and WP_012654435.1 and WP_012654436.1 and WP_041698717.1

3. Glycerol-3-phosphate dehydrogenase (ubiquinone-8) (G3PD5)
   Glycerol 3-phosphate + Ubiquinone-8 -> Dihydroxyacetone phosphate + Ubiquinol-8  (cytosol)
   Genes: WP_041696046.1

4. Glucose dehydrogenase (ubiquinone-8 as acceptor) (GLCDe)
   Ubiquinone-8 [cytosol] + D-Glucose [extracellular space] + H2O [extracellular space] -> Ubiquinol-8 [cytosol] + D-Gluconate [extracellular space] + H+ [extracellular space]
   Genes: WP_015916468.1

5. Glucose dehydrogenase (ubiquinone-8 as acceptor) (periplasm) (GLCDpp)
   Ubiquinone-8 [cytosol] + D-Glucose [periplasm] + H2O [periplasm] -> Ubiquinol-8 [cytosol] + D-Gluconate [periplasm] + H+ [periplasm]
   Genes: WP_012653708.1 or WP_015916468.1

6. L-Lactate dehydrogenase (ubiquinone) (L_LACD2), EC 1.1.2.3
   L-Lactate + Ubiquinone-8 -> Pyruvate + Ubiquinol-8  (cytosol)
   Genes: WP_012653805.1 or WP_015918254.1

7. L-Lactate dehydrogenase (menaquinone) (L_LACD3), EC 1.1.2.3
   L-Lactate + Menaquinone 8 -> Menaquinol 8 + Pyruvate  (cytosol)
   Genes: WP_012653805.1 or WP_015918254.1

8. NADH dehydrogenase (ubiquinone-8 ) (NADH5)
   H+ + Nicotinamide adenine dinucleotide - reduced + Ubiquinone-8 -> Nicotinamide adenine dinucleotide + Ubiquinol-8  (cytosol)
   Genes: WP_015915026.1 or WP_015915662.1

9. NADPH Quinone Reductase (Ubiquinone-8) (NADPHQR2)
   H+ + Nicotinamide adenine dinucleotide phosphate - reduced + Ubiquinone-8 -> Nicotinamide adenine dinucleotide phosphate + Ubiquinol-8  (cytosol)
   Genes: WP_015916870.1

10. NAD transhydrogenase (NADTRHD), EC 1.6.1.3
   Nicotinamide adenine dinucleotide + Nicotinamide adenine dinucleotide phosphate - reduced -> Nicotinamide adenine dinucleotide - reduced + Nicotinamide adenine dinucleotide phosphate  (cytosol)
   Genes: WP_015916189.1 or (WP_015917227.1 and WP_041698220.1) or (WP_012650606.1 and WP_012650607.1 and WP_012650608.1)

11. Nitrite Reductase (NADH) (NTRIR2x), EC 1.7.1.4
   5 H+ + 3 Nicotinamide adenine dinucleotide - reduced + Nitrite -> 2 H2O + 3 Nicotinamide adenine dinucleotide + Ammonium  (cytosol)
   Genes: WP_012654175.1 and WP_012654176.1

12. QRr
   H+ + Nicotinamide adenine dinucleotide phosphate - reduced + Ubiquinone -> Nicotinamide adenine dinucleotide phosphate + Ubiquinol  (cytosol)
   Genes: WP_041696310.1

13. NAD(P) transhydrogenase (THD2), EC 1.6.1.1
   Nicotinamide adenine dinucleotide - reduced [cytosol] + Nicotinamide adenine dinucleotide phosphate [cytosol] + 2 H+ [extracellular space] -> 2 H+ [cytosol] + Nicotinamide adenine dinucleotide [cytosol] + Nicotinamide adenine dinucleotide phosphate - reduced [cytosol]
   Genes: WP_015917227.1 and WP_041698220.1

14. NAD(P) transhydrogenase (periplasm) (THD2pp), EC 1.6.1.1
   Nicotinamide adenine dinucleotide - reduced [cytosol] + Nicotinamide adenine dinucleotide phosphate [cytosol] + 2 H+ [periplasm] -> 2 H+ [cytosol] + Nicotinamide adenine dinucleotide [cytosol] + Nicotinamide adenine dinucleotide phosphate - reduced [cytosol]
   Genes: WP_015917227.1 and WP_041698220.1

15. Thioredoxin reductase (NADPH) (TRDR), EC 1.8.1.9
   H+ + Nicotinamide adenine dinucleotide phosphate - reduced + Oxidized thioredoxin -> Nicotinamide adenine dinucleotide phosphate + Reduced thioredoxin  (cytosol)
   Genes: WP_015917311.1 or WP_041696902.1 or (WP_012654522.1 and WP_041696902.1)

16. CYO1a
   2 H+ [cytosol] + 2 Ferricytochrome c [cytosol] + Ubiquinol [cytosol] -> 2 H+ [extracellular space] + 2 Ferrocytochrome c C42H53FeN8O6S2 [cytosol] + Ubiquinone [cytosol]

17. CYO1b
   0.5 O2 + 2 Ferrocytochrome c C42H53FeN8O6S2 -> H2O + 2 Ferricytochrome c  (cytosol)
   Genes: WP_015915161.1 and WP_015915162.1 and WP_015915165.1 and WP_015915166.1